Translation factors in Phytobacter MRY16-398

Genome GCF_003925915.1 (Gammaproteobacteria); 12 of 21 orthologous groups present.

- SUI1, Translation initiation factor 1 (eIF-1/SUI1) (COG0023): MRY16398_RS15510 (WP_110294973.1, 108 aa)
- TufA, Translation elongation factor EF-Tu, a GTPase (COG0050): MRY16398_RS02295 (WP_047372876.1, 394 aa), MRY16398_RS27470 (WP_047372260.1, 394 aa)
- Pth, Peptidyl-tRNA hydrolase (COG0193; EC 3.1.1.29): MRY16398_RS15975 (WP_039079206.1, 194 aa)
  an N-acyl-L-alpha-aminoacyl-tRNA + H2O = an N-acyl-L-amino acid + a tRNA + H(+)
- PrfA, Protein chain release factor RF1 (COG0216): MRY16398_RS15935 (WP_039079199.1, 360 aa)
- Efp, Translation elongation factor P (EF-P)/translation initiation factor 5A (eIF-5A) (COG0231): MRY16398_RS08615 (WP_039079953.1, 190 aa), MRY16398_RS26080 (WP_039077842.1, 188 aa)
- Tsf, Translation elongation factor EF-Ts (COG0264): MRY16398_RS23630 (WP_071193677.1, 283 aa)
- InfC, Translation initiation factor IF-3 (COG0290): MRY16398_RS11825 (WP_071845866.1, 180 aa)
- FusA, Translation elongation factor EF-G, a GTPase (COG0480): MRY16398_RS02290 (WP_041851438.1, 704 aa), MRY16398_RS09615 (WP_125124232.1, 700 aa)
- InfB, Translation initiation factor IF-2, a GTPase (COG0532): MRY16398_RS03055 (WP_039077478.1, 904 aa)
- PrfB, Protein chain release factor PrfB (COG1186): MRY16398_RS04685 (WP_103245268.1, 365 aa), MRY16398_RS23520 (WP_039078452.1, 140 aa)
- SelB, Selenocysteine-specific translation elongation factor SelB (COG3276): MRY16398_RS00785 (WP_110296563.1, 613 aa)
- PrfC, Peptide chain release factor RF-3 (COG4108): MRY16398_RS24780 (WP_039078247.1, 529 aa)
Not found in this genome: InfA (COG0361), SUI2 (COG1093), GCD2 (COG1184), eRF1 (COG1503), GCD7 (COG1601), TIF6 (COG1976), EFB1 (COG2092), TEF1 (COG5256), GCD11 (COG5257)
